Organism: Cardamine hirsuta
Source: MapMan bin assignment (PLAZA 5.0)

Genes assigned to this bin (4):
CARHR077790, CARHR080710, CARHR191840, CARHR194000

MapMan bin: Protein homeostasis > ubiquitin-proteasome system > ubiquitin-fold protein conjugation > Cullin-based ubiquitylation complexes > CUL3-BTB E3 ubiquitin ligase complexes > BTB/POZ substrate adaptor activities > substrate adaptor (BPM)
Identifier: 19.2.2.8.2.2.6
Parent bin: Protein homeostasis > ubiquitin-proteasome system > ubiquitin-fold protein conjugation > Cullin-based ubiquitylation complexes > CUL3-BTB E3 ubiquitin ligase complexes > BTB/POZ substrate adaptor activities
